Organism: Streptococcus parasanguinis ATCC 15912. Proteins placed by automatic annotation (unreviewed entries).

Member: tRNA (guanine(46)-N(7))-methyltransferase (EC 2.1.1.33). Genes: trmB (HMPREF0833_11971, F8DIL0)
  guanosine(46) in tRNA + S-adenosyl-L-methionine = N(7)-methylguanosine(46) in tRNA + S-adenosyl-L-homocysteine [RHEA:42708]

Pathway: N(7)-methylguanine-tRNA biosynthesis (trna modification) in Streptococcus parasanguinis ATCC 15912.
